Inorganic Ion Transport and Metabolism in Halomonas elongata HEK1
Subsystem of EMBL GEMs Halomonas elongata HEK1, a genome-scale metabolic model of Halomonas elongata HEK1. It holds 31 reactions and 19 genes.
The model file names no subsystems; reactions are grouped by the subsystem or pathway that their identifiers have in BiGG, VMH, KEGG or MetaCyc, so a group may be only a fragment of its pathway.

- Arsenate + 2 Reduced glutathione => Arsenite + Oxidized glutathione + H2O in the cytosol. Arsenate reductase (EC 1.20.4.1), encoded by WP_065240559.1.
- Calcium [cytosol] + Sodium [periplasm] <=> Sodium [cytosol] + Calcium [periplasm]. Calcium / sodium antiporter (1:1), encoded by WP_065240856.1.
- H+ [cytosol] + 2 Chloride [periplasm] => 2 Chloride [cytosol] + H+ [periplasm]. Chloride transport out via proton antiport (2:1) (periplasm), no gene assigned.
- Co2+ [cytosol] + H+ [periplasm] => H+ [cytosol] + Co2+ [periplasm]. Cobalt (Co+2) transport out via proton antiport (periplasm), encoded by WP_065240832.1.
- Cu2+ [periplasm] => Cu2+ [cytosol]. Copper transport in via permease (no H+), no gene assigned.
- Reduced FMN + Methanesulfonate + O2 => Formaldehyde + FMN + H+ + H2O + Sulfite in the cytosol. FMNH2-dependent monooxygenase (methanesulfonate) (EC 1.14.14.5), no gene assigned.
- ATP [cytosol] + H2O [cytosol] + Fe2+ [periplasm] => ADP [cytosol] + Fe2+ [cytosol] + H+ [cytosol] + Phosphate [cytosol]. Iron (II) transport via ABC system (periplasm), encoded by WP_013331067.1.
- Fe2+ [periplasm] + H+ [periplasm] => Fe2+ [cytosol] + H+ [cytosol]. Iron (II) transport in via proton symport (periplasm), encoded by WP_065241471.1.
- ATP [cytosol] + H2O [cytosol] + Fe3+ [periplasm] => ADP [cytosol] + Fe3+ [cytosol] + H+ [cytosol] + Phosphate [cytosol]. Iron (III) transport via ABC system (periplasm to cytoplasm) (EC 3.6.3.30), encoded by WP_065241653.1 and WP_065241654.1 and WP_065241655.1.
- ATP [cytosol] + H2O [cytosol] + Fe-enterobactin [periplasm] => ADP [cytosol] + Fe-enterobactin [cytosol] + H+ [cytosol] + Phosphate [cytosol]. Fe-enterobactin transport via ABC system (periplasm) (EC 3.6.3.34), no gene assigned.
- 2 Fe-enterobactin + Reduced riboflavin => 2 Enterochelin + 2 Fe2+ + 2 H+ + Riboflavin in the cytosol. Fe-enterobactin reduction (Fe(III)-unloading), no gene assigned.
- Enterochelin [periplasm] + H+ [periplasm] => H+ [cytosol] + Enterochelin [extracellular space]. Enterochelin transport (secretion periplasm), encoded by WP_065241267.1.
- Potassium [cytosol] + H+ [periplasm] => H+ [cytosol] + Potassium [periplasm]. Potassium transport out via proton antiport (periplasm), encoded by WP_041602616.1 or WP_065241576.1.
- ATP [cytosol] + H2O [cytosol] + Magnesium [periplasm] => ADP [cytosol] + H+ [cytosol] + Magnesium [cytosol] + Phosphate [cytosol]. Magnesium (Mg+2) ABC transporter (ubtake, periplasm) (EC 3.6.3.2), encoded by WP_013332367.1 or WP_013332804.1.
- Mn2+ [cytosol] + H+ [periplasm] => H+ [cytosol] + Mn2+ [periplasm]. Manganese (Mn+2) transport out via proton antiport (periplasm), encoded by WP_065240832.1.
- ATP [cytosol] + H2O [cytosol] + Molybdate [periplasm] => ADP [cytosol] + H+ [cytosol] + Molybdate [cytosol] + Phosphate [cytosol]. Molybdate transport via ABC system (periplasm) (EC 3.6.3.29), encoded by (WP_065241394.1 and WP_065241396.1 and WP_065241397.1) or (WP_065241392.1 and WP_065241394.1 and WP_065241396.1 and WP_065241397.1).
- Sodium [cytosol] + H+ [periplasm] => H+ [cytosol] + Sodium [periplasm]. Sodium transport out via proton antiport (cytoplasm to periplasm), encoded by WP_013333127.1 or WP_065241576.1.
- Ammonium [periplasm] <=> Ammonium [cytosol]. Ammonia reversible transport (periplasm), spontaneous (no gene).
- Nickel [cytosol] + H+ [periplasm] => H+ [cytosol] + Nickel [periplasm]. Nickle (Ni+2) transport out via proton antiport (periplasm), encoded by WP_065240832.1.
- Nitric oxide [periplasm] <=> Nitric oxide [cytosol]. NO transport (diffusion), spontaneous (no gene).
- O2 [periplasm] <=> O2 [cytosol]. O2 transport via diffusion (periplasm), spontaneous (no gene).
- ATP [cytosol] + H2O [cytosol] + Salmochelin-S4-Fe-III [periplasm] => ADP [cytosol] + H+ [cytosol] + Phosphate [cytosol] + Salmochelin-S4-Fe-III [cytosol]. Salmochelin S4 Fe III transport via ABC system periplasm, no gene assigned.
- Reduced riboflavin + 2 Salmochelin-S4-Fe-III => 2 Fe2+ + 2 H+ + Riboflavin + 2 Salmochelin-S4 in the cytosol. Salmochelin S4 Fe III reduction Fe III unloading, no gene assigned.
- H+ [periplasm] + Salmochelin-S4 [periplasm] => H+ [cytosol] + Salmochelin-S4 [extracellular space]. Salmochelin S4 transport secretion periplasm, no gene assigned.
- ATP [cytosol] + H2O [cytosol] + Sulfate [periplasm] => ADP [cytosol] + H+ [cytosol] + Phosphate [cytosol] + Sulfate [cytosol]. Sulfate transport via ABC system (periplasm) (EC 3.6.3.25), encoded by (WP_065241394.1 and WP_065241396.1 and WP_065241397.1) or (WP_065241392.1 and WP_065241394.1 and WP_065241396.1 and WP_065241397.1).
- ATP [cytosol] + H2O [cytosol] + Thiosulfate [periplasm] => ADP [cytosol] + H+ [cytosol] + Phosphate [cytosol] + Thiosulfate [cytosol]. Thiosulfate transport via ABC system (periplasm) (EC 3.6.3.25), encoded by (WP_065241394.1 and WP_065241396.1 and WP_065241397.1) or (WP_065241392.1 and WP_065241394.1 and WP_065241396.1 and WP_065241397.1).
- Zinc [cytosol] + H+ [periplasm] => H+ [cytosol] + Zinc [periplasm]. Zinc (Zn+2) transport out via proton antiport (periplasm), encoded by WP_065240832.1.
- Cadmium [cytosol] + H+ [periplasm] => H+ [cytosol] + Cadmium [periplasm]. Cadmium (Cd+2) transport out via proton antiport (periplasm), encoded by WP_065240832.1.
- Cadmium [periplasm] => Cadmium [cytosol]. Cadmium (+2) transport in via permease (no H+), no gene assigned.
- H+ [periplasm] + Nitrite [periplasm] <=> H+ [cytosol] + Nitrite [cytosol]. Nitrite transport in via proton symport, reversible (periplasm), encoded by WP_065241186.1.
- Nitrite [cytosol] + Nitrate [periplasm] => Nitrate [cytosol] + Nitrite [periplasm]. Nitrate transport in via nitrite antiport (periplasm), encoded by WP_065241186.1.